A KEGG organism pathway
Organism: Falco peregrinus (peregrine falcon) (Eukaryotes > Animals > Birds > Falconiformes)
The steps and any description are KEGG's general ones. This genome's genes are matched to them by orthology.

Reaction sequence 1
Step 1: UDP-glucose <=> UDP-glucuronate. UDP-glucose + H2O + 2 NAD+ <=> UDP-glucuronate + 2 NADH + 2 H+ (R00286, EC 1.1.1.22). Catalysed by UDPglucose 6-dehydrogenase: UGDH (101913345).
Step 2: UDP-glucuronate <=> beta-D-Glucuronoside. UDP-glucuronate + ROH <=> UDP + beta-D-Glucuronoside (R01383, EC 2.4.1.17). Catalysed by glucuronosyltransferase: 101913401, UGT1A1 (101923845), UGT2A1 (101924619).
Step 3: beta-D-Glucuronoside => D-Glucuronate. H2O + beta-D-Glucuronoside <=> D-Glucuronate + Alcohol (R01478, EC 3.2.1.31). Catalysed by beta-glucuronidase: GUSB (101919900); klotho: KL (101912058).
Step 4: D-Glucuronate <=> L-Gulonate. L-Gulonate + NADP+ <=> D-Glucuronate + NADPH + H+ (R01481, EC 1.1.1.2). Catalysed by alcohol dehydrogenase (NADP+): AKR1A1 (101914281).
Step 5: L-Gulonate <=> 3-Dehydro-L-gulonate. L-Gulonate + NAD+ <=> 3-Dehydro-L-gulonate + NADH + H+ (R02640, EC 1.1.1.45). Catalysed by L-gulonate 3-dehydrogenase: CRYL1 (101922282).
Step 6: 3-Dehydro-L-gulonate <=> L-Xylulose. 3-Dehydro-L-gulonate <=> L-Xylulose + CO2 (R01905, EC 4.1.1.34). Catalysed by dehydro-L-gulonate decarboxylase: BKGD (101921544).
Step 7: L-Xylulose <=> Xylitol. Xylitol + NADP+ <=> L-Xylulose + NADPH + H+ (R01904, EC 1.1.1.10). Catalysed by L-xylulose reductase: DCXR (101910316).
Step 8: Xylitol <=> D-Xylulose. Xylitol + NAD+ <=> D-Xylulose + NADH + H+ (R01896, EC 1.1.1.14). Catalysed by L-iditol 2-dehydrogenase: SORD (101914500).
Step 9: D-Xylulose <=> D-Xylulose 5-phosphate. ATP + D-Xylulose <=> ADP + D-Xylulose 5-phosphate (R01639, EC 2.7.1.17). Catalysed by xylulokinase: XYLB (101921695).

Further reactions
D-Glucose 1-phosphate => UDP-glucose. UTP + D-Glucose 1-phosphate <=> Diphosphate + UDP-glucose (R00289, EC 2.7.7.9). Catalysed by UTP--glucose-1-phosphate uridylyltransferase: UGP2 (101913305).
Xylitol <=> D-Xylose. Xylitol + NADP+ <=> D-Xylose + NADPH + H+ (R01431, EC 1.1.1.21). Catalysed by aldehyde reductase: 101917917, 101918099, 101918278.
D-Ribulose 5-phosphate <=> D-Xylulose 5-phosphate (R01529, EC 5.1.3.1). Catalysed by ribulose-phosphate 3-epimerase: RPE (101920569).
D-Ribulose <=> D-Ribulose 5-phosphate. ATP + D-Ribulose <=> ADP + D-Ribulose 5-phosphate (R01526, EC 2.7.1.47). Catalysed by D-ribulokinase: FGGY (101919097).
L-Arabitol <=> L-Arabinose. L-Arabitol + NAD+ <=> L-Arabinose + NADH + H+ (R01758, EC 1.1.1.21). Catalysed by aldehyde reductase: 101917917, 101918099, 101918278.
L-Arabitol <=> L-Arabinose. L-Arabitol + NADP+ <=> L-Arabinose + NADPH + H+ (R01759, EC 1.1.1.21). Catalysed by aldehyde reductase: 101917917, 101918099, 101918278.
D-Ribitol 5-phosphate <=> CDP-ribitol. CTP + D-Ribitol 5-phosphate <=> Diphosphate + CDP-ribitol (R02921, EC 2.7.7.40). Catalysed by D-ribitol-5-phosphate cytidylyltransferase: CRPPA (101918624).

The pathway described above: Pentose and glucuronate interconversions - Falco peregrinus (peregrine falcon)
KEGG pathway fpg00040
Class: Metabolism > Carbohydrate metabolism

Modules complete in this genome
Ascorbate biosynthesis, animals, glucose-1P => ascorbate (M00129)
Glucuronate pathway (uronate pathway) (M00014)
